A KEGG organism pathway
Organism: Thermobifida halotolerans (Prokaryotes > Bacteria > Actinomycetota > Thermobifida)
Projected from a reference pathway through KEGG orthologs, so not all of it need apply to this organism.

Reaction sequence 1 (genes listed for only part of it):
1. L-Glutamate => 4-Aminobutanoate. Reaction R00261. No gene is listed for this step.
2. 4-Aminobutanoate <=> Succinate semialdehyde. 4-Aminobutanoate + 2-Oxoglutarate <=> Succinate semialdehyde + L-Glutamate (R01648, EC 2.6.1.19). Catalysed by 4-aminobutyrate aminotransferase: NI17_000385; 4-aminobutyrate aminotransferase / (S)-3-amino-2-methylpropionate transaminase / 5-aminovalerate transaminase: gabT (NI17_000405).
3. Succinate semialdehyde => Succinate. Succinate semialdehyde + NAD+ + H2O <=> Succinate + NADH + H+ (R00713, EC 1.2.1.16). Catalysed by succinate-semialdehyde dehydrogenase / glutarate-semialdehyde dehydrogenase: NI17_019045, NI17_007085, NI17_015890. Alternatively: Succinate semialdehyde + NADP+ + H2O <=> Succinate + NADPH + H+ (R00714, EC 1.2.1.16, 1.2.1.79). Catalysed by succinate-semialdehyde dehydrogenase / glutarate-semialdehyde dehydrogenase: NI17_019045, NI17_007085, NI17_015890.

Further reactions:
  L-Glutamate <=> Ammonia + 2-Oxoglutarate. L-Glutamate + NAD+ + H2O <=> 2-Oxoglutarate + Ammonia + NADH + H+ (R00243, EC 1.4.1.2). Catalysed by glutamate dehydrogenase: NI17_015215.
  L-Glutamate <=> Ammonia + 2-Oxoglutarate. L-Glutamate + NADP+ + H2O <=> 2-Oxoglutarate + Ammonia + NADPH + H+ (R00248, EC 1.4.1.13, 1.4.1.4). Catalysed by glutamate dehydrogenase (NADP+): gdhA (NI17_004535); glutamate synthase (NADPH) large chain: gltB (NI17_003335); glutamate synthase (NADPH) small chain: NI17_003340.
  L-Glutamine + 2-Oxoglutarate => L-Glutamate. 2 L-Glutamate + NADP+ <=> L-Glutamine + 2-Oxoglutarate + NADPH + H+ (R00114, EC 1.4.1.13). Catalysed by glutamate synthase (NADPH) large chain: gltB; glutamate synthase (NADPH) small chain: NI17_003340.
  L-Glutamate => L-Glutamine. ATP + L-Glutamate + Ammonia <=> ADP + Orthophosphate + L-Glutamine (R00253, EC 6.3.1.2). Catalysed by glutamine synthetase: glnA (NI17_002300), glnA (NI17_002330).
  L-Glutamine => Ammonia + L-Glutamate. L-Glutamine + H2O <=> L-Glutamate + Ammonia (R00256, EC 3.5.1.2, 6.3.5.5). Catalysed by carbamoyl-phosphate synthase large subunit: carB (NI17_002675); carbamoyl-phosphate synthase small subunit: carA (NI17_002670); phosphoribosylformylglycinamidine synthase subunit PurQ / glutaminase: purQ (NI17_021130).
  L-Glutamine => Carbamoyl phosphate. 2 ATP + L-Glutamine + HCO3- + H2O <=> 2 ADP + Orthophosphate + L-Glutamate + Carbamoyl phosphate (R00575, EC 6.3.5.5). Catalysed by carbamoyl-phosphate synthase large subunit: carB; carbamoyl-phosphate synthase small subunit: carA.
  L-Glutamine => D-Glucosamine 6-phosphate. L-Glutamine + D-Fructose 6-phosphate <=> L-Glutamate + D-Glucosamine 6-phosphate (R00768, EC 2.6.1.16). Catalysed by glutamine---fructose-6-phosphate transaminase (isomerizing): glmS (NI17_016030).
  L-Glutamine => 5-Phosphoribosylamine. 5-Phosphoribosylamine + Diphosphate + L-Glutamate <=> L-Glutamine + 5-Phospho-alpha-D-ribose 1-diphosphate + H2O (R01072, EC 2.4.2.14). Catalysed by amidophosphoribosyltransferase: NI17_016800.
  (S)-1-Pyrroline-5-carboxylate <=> L-Glutamate. (S)-1-Pyrroline-5-carboxylate + NAD+ + 2 H2O <=> L-Glutamate + NADH + H+ (R00707, EC 1.2.1.88). Catalysed by 1-pyrroline-5-carboxylate dehydrogenase: pruA (NI17_022870).
  (S)-1-Pyrroline-5-carboxylate <=> L-Glutamate. (S)-1-Pyrroline-5-carboxylate + NADP+ + 2 H2O <=> L-Glutamate + NADPH + H+ (R00708, EC 1.2.1.88). Catalysed by 1-pyrroline-5-carboxylate dehydrogenase: pruA.
  Pyruvate => L-Alanine. L-Alanine + NAD+ + H2O <=> Pyruvate + Ammonia + NADH + H+ (R00396, EC 1.4.1.1). Catalysed by alanine dehydrogenase: ald (NI17_002215).
  L-Aspartate <=> Oxaloacetate. L-Aspartate + 2-Oxoglutarate <=> Oxaloacetate + L-Glutamate (R00355, EC 2.6.1.1). Catalysed by aspartate aminotransferase: NI17_014040, NI17_016295.
  L-Aspartate => Oxaloacetate. L-Aspartate + H2O + Oxygen <=> Oxaloacetate + Ammonia + Hydrogen peroxide (R00357, EC 1.4.3.16). Catalysed by L-aspartate oxidase: NI17_018255.
  L-Asparagine => L-Aspartate. L-Asparagine + H2O <=> L-Aspartate + Ammonia (R00485, EC 3.5.1.1). Catalysed by L-asparaginase: NI17_009200.
  L-Aspartate <=> L-Asparagine. ATP + L-Aspartate + L-Glutamine + H2O <=> AMP + Diphosphate + L-Asparagine + L-Glutamate (R00578, EC 6.3.5.4). Catalysed by asparagine synthase (glutamine-hydrolysing): NI17_003175.
  L-Aspartate => N6-(1,2-Dicarboxyethyl)-AMP. GTP + IMP + L-Aspartate <=> GDP + Orthophosphate + N6-(1,2-Dicarboxyethyl)-AMP (R01135, EC 6.3.4.4). Catalysed by adenylosuccinate synthase: NI17_018745.
  N6-(1,2-Dicarboxyethyl)-AMP => Fumarate. N6-(1,2-Dicarboxyethyl)-AMP <=> Fumarate + AMP (R01083, EC 4.3.2.2). Catalysed by adenylosuccinate lyase: NI17_018765.
  L-Aspartate => N-Carbamoyl-L-aspartate. Carbamoyl phosphate + L-Aspartate <=> Orthophosphate + N-Carbamoyl-L-aspartate (R01397, EC 2.1.3.2). Catalysed by aspartate carbamoyltransferase catalytic subunit: NI17_002660.
  L-Aspartate => N-(L-Arginino)succinate. ATP + L-Citrulline + L-Aspartate <=> AMP + Diphosphate + N-(L-Arginino)succinate (R01954, EC 6.3.4.5). Catalysed by argininosuccinate synthase: NI17_012635.
  N-(L-Arginino)succinate => Fumarate. N-(L-Arginino)succinate <=> Fumarate + L-Arginine (R01086, EC 4.3.2.1). Catalysed by argininosuccinate lyase: argH (NI17_012630).

Name of this pathway: Alanine, aspartate and glutamate metabolism - Thermobifida halotolerans
KEGG pathway thao00250
Class: Metabolism > Amino acid metabolism
